Pyridoxal 5'-phosphate salvage in Micromonospora chersina

Class: Cofactor metabolism. Proteins placed by automatic annotation (unreviewed entries).

Sub-pathway: pyridoxal 5'-phosphate from pyridoxine 5'-phosphate
Step 1 of 1: pyridoxal 5'-phosphate synthase (EC 1.4.3.5). Genes: pdxH (GA0070603_3493, A0A1C6V977)
  pyridoxine 5'-phosphate + O2 = pyridoxal 5'-phosphate + H2O2 [RHEA:15149]
  pyridoxamine 5'-phosphate + O2 + H2O = pyridoxal 5'-phosphate + H2O2 + NH4(+) [RHEA:15817]
